Arginine biosynthesis - Aequorivita sublithincola
KEGG pathway asl00220
Organism: Aequorivita sublithincola (Prokaryotes > Bacteria > Bacteroidota > Aequorivita)
Projected from a reference pathway through KEGG orthologs, so not all of it need apply to this organism.
Class: Metabolism > Amino acid metabolism

Reactions
N-Acetyl-L-glutamate 5-semialdehyde => N-Acetylornithine. N-Acetylornithine + 2-Oxoglutarate <=> N-Acetyl-L-glutamate 5-semialdehyde + L-Glutamate (R02283, EC 2.6.1.11). Catalysed by acetylornithine/N-succinyldiaminopimelate aminotransferase: Aeqsu_2292.
Ammonia => L-Glutamine. ATP + L-Glutamate + Ammonia <=> ADP + Orthophosphate + L-Glutamine (R00253, EC 6.3.1.2). Catalysed by glutamine synthetase: Aeqsu_0411.
L-Glutamine => Carbamoyl phosphate. 2 ATP + L-Glutamine + HCO3- + H2O <=> 2 ADP + Orthophosphate + L-Glutamate + Carbamoyl phosphate (R00575, EC 6.3.5.5). Catalysed by carbamoyl-phosphate synthase large subunit: Aeqsu_3010; carbamoyl-phosphate synthase small subunit: Aeqsu_1935.
L-Glutamate <=> Ammonia. L-Glutamate + NAD+ + H2O <=> 2-Oxoglutarate + Ammonia + NADH + H+ (R00243, EC 1.4.1.3). Catalysed by glutamate dehydrogenase (NAD(P)+): Aeqsu_1470.
L-Glutamate <=> Ammonia. L-Glutamate + NADP+ + H2O <=> 2-Oxoglutarate + Ammonia + NADPH + H+ (R00248, EC 1.4.1.3, 1.4.1.4). Catalysed by glutamate dehydrogenase (NAD(P)+): Aeqsu_1470; glutamate dehydrogenase (NADP+): Aeqsu_1554.
L-Glutamine => Ammonia. L-Glutamine + H2O <=> L-Glutamate + Ammonia (R00256, EC 3.5.1.2, 6.3.5.5). Catalysed by glutaminase: Aeqsu_2190; carbamoyl-phosphate synthase large subunit: Aeqsu_3010; carbamoyl-phosphate synthase small subunit: Aeqsu_1935.
2-Oxoglutarate => L-Glutamate. L-Aspartate + 2-Oxoglutarate <=> Oxaloacetate + L-Glutamate (R00355, EC 2.6.1.1). Catalysed by aspartate aminotransferase: Aeqsu_0451, Aeqsu_0519.
